Organism: Paraburkholderia phytofirmans OLGA172. Proteins placed by automatic annotation (unreviewed entries).

Sub-pathway: L-homoserine from L-aspartate
Step 1 of 3: aspartate kinase (EC 2.7.2.4). Genes: AYM40_12990 (A0A160FL38)
  L-aspartate + ATP = 4-phospho-L-aspartate + ADP [RHEA:23776]
Step 2 of 3: aspartate-semialdehyde dehydrogenase (EC 1.2.1.11). Genes: asd (AYM40_22140, A0A160FQS5)
  L-aspartate 4-semialdehyde + phosphate + NADP(+) = 4-phospho-L-aspartate + NADPH + H(+) [RHEA:24284]

Sub-pathway: O-succinyl-L-homoserine from L-homoserine
Step 1 of 1: homoserine O-succinyltransferase (EC 2.3.1.46). Genes: metX (AYM40_00425, A0A167VP32)
  L-homoserine + succinyl-CoA = O-succinyl-L-homoserine + CoA [RHEA:22008]

Sub-pathway: L-homocysteine from O-succinyl-L-homoserine
Step 1 of 1. Genes: metZ (AYM40_22200, A0A161I2Q1)
  O-succinyl-L-homoserine + hydrogen sulfide = L-homocysteine + succinate [RHEA:27826]

Sub-pathway: L-methionine from L-homocysteine (MetH route)
Step 1 of 1: methionine synthase (EC 2.1.1.13). Genes: AYM40_01085 (A0A160FGL9)
  (6S)-5-methyl-5,6,7,8-tetrahydrofolate + L-homocysteine = (6S)-5,6,7,8-tetrahydrofolate + L-methionine [RHEA:11172]

Not placed at a step:
Other members. Genes: AYM40_09465 (A0A160FQ56)

Pathway: L-methionine biosynthesis via de novo pathway (amino-acid biosynthesis) in Paraburkholderia phytofirmans OLGA172.
